Organism: Eucalyptus grandis
Source: MapMan bin assignment (PLAZA 5.0)

Genes assigned to this bin (1):
- LOC104421595 (uncharacterized LOC104421595)

MapMan bin: Vesicle trafficking > post-Golgi trafficking > vesicle tethering > RAB-GTPase guanyl-nucleotide exchange > RAB-H1 GTPase nucleotide exchange factor (LOT)
Identifier: 22.3.4.3.1
Parent bin: Vesicle trafficking > post-Golgi trafficking > vesicle tethering > RAB-GTPase guanyl-nucleotide exchange
